Organism: Variovorax gossypii. Proteins placed by automatic annotation (unreviewed entries).

Sub-pathway: protoheme from protoporphyrin-IX
Step 1 of 1: protoporphyrin ferrochelatase (EC 4.98.1.1); coproporphyrin ferrochelatase (EC 4.99.1.9). Genes: hemH (EJP69_00690, A0A3S0GY51)
  heme b + 2 H(+) = protoporphyrin IX + Fe(2+) [RHEA:22584]
  Fe-coproporphyrin III + 2 H(+) = coproporphyrin III + Fe(2+) [RHEA:49572]

Not placed at a step:
Other members. Genes: EJP69_12665 (A0A431TNW1)

Pathway: protoheme biosynthesis (porphyrin-containing compound metabolism) in Variovorax gossypii.
